Pantothenate and CoA biosynthesis in unclassified Lachnospiraceae (metagenomic species pangenome msp_0185)
Subsystem of Gut microbiome atlas model msp_0185, a genome-scale metabolic model of unclassified Lachnospiraceae (metagenomic species pangenome msp_0185). It holds 10 reactions.
The model file names no subsystems; reactions are grouped by the subsystem or pathway that their identifiers have in BiGG, VMH, KEGG or MetaCyc, so a group may be only a fragment of its pathway.

1. 2-Acetolactate pyruvate-lyase (carboxylating), EC 2.2.1.6, 4.1.3.18
   2 Pyruvate + H+ → CO2 + ALCTT  (cytosol)

2. 2,3-Dihydroxy-3-methylbutanoate:NADP+ oxidoreductase (isomerizing), EC 1.1.1.86
   NADPH + H+ + ALCTT → NADP + 2,3-Dihydroxy-isovalerate  (cytosol)

3. 2,3-Dihydroxy-3-methylbutanoate hydro-lyase, EC 4.2.1.9
   2,3-Dihydroxy-isovalerate → H2O + 3-Methyl-2-oxobutanoate  (cytosol)

4. ATP:pantothenate 4'-phosphotransferase, EC 2.7.1.33, 2.7.1.34
   ATP + Pantetheine → ADP + Phosphopantetheine  (cytosol)

5. ATP:pantetheine-4'-phosphate adenylyltransferase, EC 2.7.7.3
   ATP + Phosphopantetheine ⇌ PPi + Dephospho-CoA  (cytosol)

6. ATP:dephospho-CoA 3'-phosphotransferase, EC 2.7.1.24
   ATP + Dephospho-CoA → ADP + CoA  (cytosol)

7. ATP:pantothenate 4'-phosphotransferase, EC 2.7.1.33
   ATP + N-Pantothenoylcysteine ⇌ ADP + (R)-4'-Phosphopantothenoyl-L-cysteine  (cytosol)

8. N-[(R)-4'-Phosphopantothenoyl]-L-cysteine carboxy-lyase, EC 4.1.1.36
   H+ + (R)-4'-Phosphopantothenoyl-L-cysteine → CO2 + Phosphopantetheine  (cytosol)

9. CoA:apo-[acyl-carrier-protein] pantetheinephosphotransferase, EC 2.7.8.7
   CoA + apo-ACP → Adenosine 3-5-bisphosphate + ACP  (cytosol)

10. ATP:pantothenate 4'-phosphotransferase, EC 2.7.1.33
   ATP + PAN → ADP + 4-phosphopantothenate  (cytosol)